Organism: Oryzomonas rubra. Proteins placed by automatic annotation (unreviewed entries).

Sub-pathway: dUMP from dCTP (dUTP route)
Step 2 of 2: dUTP diphosphatase (EC 3.6.1.23). Genes: dut (ET418_01980, A0A5A9XUQ5)
  dUTP + H2O = dUMP + diphosphate + H(+) [RHEA:10248]

Pathway: dUMP biosynthesis (pyrimidine metabolism) in Oryzomonas rubra.
